L-lysine biosynthesis via DAP pathway in Paracoccus sulfuroxidans

Class: Amino-acid biosynthesis. Proteins placed by automatic annotation (unreviewed entries).

Sub-pathway: (S)-tetrahydrodipicolinate from L-aspartate
Step 1 of 4: aspartate kinase (EC 2.7.2.4). Genes: IQ24_01358 (A0A562NUU0)
  L-aspartate + ATP = 4-phospho-L-aspartate + ADP [RHEA:23776]
Step 2 of 4: aspartate-semialdehyde dehydrogenase (EC 1.2.1.11). Genes: asd (IQ24_02466, A0A562NM86)
  L-aspartate 4-semialdehyde + phosphate + NADP(+) = 4-phospho-L-aspartate + NADPH + H(+) [RHEA:24284]
Step 3 of 4: 4-hydroxy-tetrahydrodipicolinate synthase (EC 4.3.3.7). Genes: dapA (IQ24_01914, A0A562NRR3)
  L-aspartate 4-semialdehyde + pyruvate = (2S,4S)-4-hydroxy-2,3,4,5-tetrahydrodipicolinate + H2O + H(+) [RHEA:34171]
Step 4 of 4: 4-hydroxy-tetrahydrodipicolinate reductase (EC 1.17.1.8). Genes: dapB (IQ24_02491, A0A562NMQ2)
  (S)-2,3,4,5-tetrahydrodipicolinate + NAD(+) + H2O = (2S,4S)-4-hydroxy-2,3,4,5-tetrahydrodipicolinate + NADH + H(+) [RHEA:35323]
  (S)-2,3,4,5-tetrahydrodipicolinate + NADP(+) + H2O = (2S,4S)-4-hydroxy-2,3,4,5-tetrahydrodipicolinate + NADPH + H(+) [RHEA:35331]

Sub-pathway: LL-2,6-diaminopimelate from (S)-tetrahydrodipicolinate (succinylase route)
Step 1 of 3: 2,3,4,5-tetrahydropyridine-2,6-dicarboxylate N-succinyltransferase (EC 2.3.1.117). Genes: dapD (IQ24_02033, A0A562NQQ4)
  (S)-2,3,4,5-tetrahydrodipicolinate + succinyl-CoA + H2O = (S)-2-succinylamino-6-oxoheptanedioate + CoA [RHEA:17325]
Step 3 of 3: succinyl-diaminopimelate desuccinylase (EC 3.5.1.18). Genes: IQ24_00593 (A0A562NXT4), dapE (IQ24_00827, A0A562NZ96)
  N-succinyl-(2S,6S)-2,6-diaminopimelate + H2O = (2S,6S)-2,6-diaminopimelate + succinate [RHEA:22608]

Sub-pathway: DL-2,6-diaminopimelate from LL-2,6-diaminopimelate
Step 1 of 1: diaminopimelate epimerase (EC 5.1.1.7). Genes: dapF (IQ24_03198, A0A562NFV7)
  (2S,6S)-2,6-diaminopimelate = meso-2,6-diaminopimelate [RHEA:15393]

Sub-pathway: L-lysine from DL-2,6-diaminopimelate
Step 1 of 1: diaminopimelate decarboxylase (EC 4.1.1.20). Genes: lysA (IQ24_03388, A0A562NCM9)
  meso-2,6-diaminopimelate + H(+) = L-lysine + CO2 [RHEA:15101]
